Glycine, serine and threonine metabolism - Stenotrophomonas lactitubi
KEGG pathway slab00260
Organism: Stenotrophomonas lactitubi (Prokaryotes > Bacteria > other Gammaproteobacteria > Stenotrophomonas)
Derived from the reference map by orthology, which does not show that the pathway is active here.
Only part of this genome's gene assignments is listed here.
Class: Metabolism > Amino acid metabolism

Serine is derived from 3-phospho-D-glycerate, an intermediate of glycolysis, and glycine is derived from serine. Threonine is an essential amino acid, which animals cannot synthesize. In bacteria and plants, threonine is derived from aspartate.

Betaine biosynthesis, choline => betaine (module M00555, complete in this genome):
1. Choline => Betaine aldehyde. Choline + Acceptor <=> Betaine aldehyde + Reduced acceptor (R01025, EC 1.1.99.1). Catalysed by choline dehydrogenase: betA (AB9L18_10995).
2. Betaine aldehyde => Betaine. Betaine aldehyde + NAD+ + H2O <=> Betaine + NADH + 2 H+ (R02565, EC 1.2.1.8). Catalysed by betaine-aldehyde dehydrogenase: betB (AB9L18_10990). Alternatively: Betaine aldehyde + NADP+ + H2O <=> Betaine + NADPH + 2 H+ (R02566, EC 1.2.1.8). Catalysed by betaine-aldehyde dehydrogenase: betB.

Glycine cleavage system (module M00621, complete in this genome):
1. Glycine + Lipoylprotein <=> [Protein]-S8-aminomethyldihydrolipoyllysine + CO2 (R03425, EC 1.4.4.2). Catalysed by glycine cleavage system P protein (glycine dehydrogenase): gcvP (AB9L18_05320).
2. [Protein]-S8-aminomethyldihydrolipoyllysine + Tetrahydrofolate <=> Dihydrolipoylprotein + 5,10-Methylenetetrahydrofolate + Ammonia (R04125, EC 2.1.2.10). Catalysed by glycine cleavage system T protein (aminomethyltransferase): gcvT (AB9L18_04945).
3. Dihydrolipoylprotein => Lipoylprotein. Dihydrolipoylprotein + NAD+ <=> Lipoylprotein + NADH + H+ (R03815, EC 1.8.1.4). Catalysed by dihydrolipoyl dehydrogenase: lpdA (AB9L18_02665), lpdA (AB9L18_07300).
4. From the substrate of step 2: Glycine + Tetrahydrofolate => Ammonia + 5,10-Methylenetetrahydrofolate. Glycine + Tetrahydrofolate + NAD+ <=> 5,10-Methylenetetrahydrofolate + Ammonia + CO2 + NADH + H+ (R01221, EC 1.4.1.27). Catalysed by glycine cleavage system P protein (glycine dehydrogenase): gcvP; dihydrolipoyl dehydrogenase: lpdA; glycine cleavage system T protein (aminomethyltransferase): gcvT; glycine cleavage system H protein: gcvH (AB9L18_04950).

Threonine biosynthesis, aspartate => homoserine => threonine (module M00018, partly present):
1. L-Aspartate => 4-Phospho-L-aspartate. ATP + L-Aspartate <=> ADP + 4-Phospho-L-aspartate (R00480, EC 2.7.2.4). Catalysed by bifunctional aspartokinase / homoserine dehydrogenase 1: thrA (AB9L18_11400).
2. 4-Phospho-L-aspartate => L-Aspartate 4-semialdehyde. Reaction R02291.
3. L-Aspartate 4-semialdehyde <=> L-Homoserine. L-Homoserine + NAD+ <=> L-Aspartate 4-semialdehyde + NADH + H+ (R01773, EC 1.1.1.3). Catalysed by bifunctional aspartokinase / homoserine dehydrogenase 1: thrA. Alternatively: L-Homoserine + NADP+ <=> L-Aspartate 4-semialdehyde + NADPH + H+ (R01775, EC 1.1.1.3). Catalysed by bifunctional aspartokinase / homoserine dehydrogenase 1: thrA.
4. L-Homoserine => O-Phospho-L-homoserine. Reaction R01771.
5. O-Phospho-L-homoserine => L-Threonine. O-Phospho-L-homoserine + H2O <=> L-Threonine + Orthophosphate (R01466, EC 4.2.3.1). Catalysed by threonine synthase: thrC (AB9L18_11390).

Serine biosynthesis, glycerate-3P => serine (module M00020, partly present):
1. 3-Phospho-D-glycerate <=> 3-Phosphonooxypyruvate. 3-Phospho-D-glycerate + NAD+ <=> 3-Phosphonooxypyruvate + NADH + H+ (R01513, EC 1.1.1.95). Catalysed by D-3-phosphoglycerate dehydrogenase / 2-oxoglutarate reductase: serA (AB9L18_11215).
2. 3-Phosphonooxypyruvate <=> O-Phospho-L-serine. O-Phospho-L-serine + 2-Oxoglutarate <=> 3-Phosphonooxypyruvate + L-Glutamate (R04173, EC 2.6.1.52). Catalysed by phosphoserine aminotransferase: serC (AB9L18_07760).
3. O-Phospho-L-serine => L-Serine. Reaction R00582.

Further reactions:
  Glycine <=> L-Serine. 5,10-Methylenetetrahydrofolate + Glycine + H2O <=> Tetrahydrofolate + L-Serine (R00945, EC 2.1.2.1). Catalysed by glycine hydroxymethyltransferase: glyA (AB9L18_17355).
  Glycine <=> L-2-Amino-3-oxobutanoic acid. Acetyl-CoA + Glycine <=> CoA + L-2-Amino-3-oxobutanoic acid (R00371, EC 2.3.1.29). Catalysed by glycine C-acetyltransferase: kbl (AB9L18_16220).
  L-Threonine => L-2-Amino-3-oxobutanoic acid. L-Threonine + NAD+ <=> L-2-Amino-3-oxobutanoic acid + NADH + H+ (R01465, EC 1.1.1.103). Catalysed by threonine 3-dehydrogenase: tdh (AB9L18_16210).
  L-Serine => L-Tryptophan. L-Serine + Indoleglycerol phosphate <=> L-Tryptophan + D-Glyceraldehyde 3-phosphate + H2O (R02722, EC 4.2.1.20). Catalysed by tryptophan synthase alpha chain: trpA (AB9L18_06215).
  2-Phospho-D-glycerate <=> 3-Phospho-D-glycerate (R01518, EC 5.4.2.11). Catalysed by 2,3-bisphosphoglycerate-dependent phosphoglycerate mutase: gpmA (AB9L18_14260).

Modules complete in this genome:
  Betaine biosynthesis, choline => betaine (M00555)
  Glycine cleavage system (M00621)
